Hypericibacter-adhaerens (paromita98/RECONSTRUCTION-OF-GENOME-SCALE-METABOLIC-MODEL): succinate to cytochrome bd oxidase electron transfer
Organism: Hypericibacter adhaerens
8 reactions and 3 genes.

- 2 H+ [cytosol] + 0.5 O2 [cytosol] + Ubiquinol-8 [cytosol] → H2O [cytosol] + 2 H+ [extracellular space] + Ubiquinone-8 [cytosol]. cytochrome oxidase bd (ubiquinol-8: 2 protons) (periplasm) (EC 7.1.1.7, 1.10.3.14), encoded by NZ_CP042582_1_3568160_3569545.
- 4 H+ [cytosol] + O2 [cytosol] + 2 Ubiquinol-8 [cytosol] → 2 H2O [cytosol] + 4 H+ [extracellular space] + 2 Ubiquinone-8 [cytosol]. ubiquinol oxidase (EC 7.1.1.7, 1.10.3.14), encoded by NZ_CP042582_1_3568160_3569545.
- Fumarate + Menaquinol 8 → Succinate + Menaquinone 8 in the cytosol. fumarate reductase (EC 1.3.5.1), encoded by NZ_CP042582_1_5242369_5241689 or NZ_CP042582_1_5247734_5245953.
- Succinate + Ubiquinone-8 → Fumarate + Ubiquinol-8 in the cytosol. fumarate reductase complex (i.e. FRD, involved in anaerobic respiration, repressed in aerobic respiration) (EC 1.3.5.1), encoded by NZ_CP042582_1_5242369_5241689 or NZ_CP042582_1_5247734_5245953.
- Fumarate + 2-Demethylmenaquinol 8 → Succinate + 2-Demethylmenaquinone 8 in the cytosol. fumarate reductase (EC 1.3.5.1), encoded by NZ_CP042582_1_5242369_5241689 or NZ_CP042582_1_5247734_5245953.
- Succinate + Ubiquinone-6 → Fumarate + Ubiquinol-6 in the cytosol. Succinic dehydrogenase (EC 1.3.5.1), encoded by NZ_CP042582_1_5242369_5241689 or NZ_CP042582_1_5247734_5245953.
- Fumarate [cytosol] + mql7 [extracellular space] ⇌ Succinate [cytosol] + Menaquinone 7 [extracellular space]. succinate dehydrogenase (menaquinol 7:0 proton) (EC 1.3.5.1), encoded by NZ_CP042582_1_5242369_5241689 or NZ_CP042582_1_5247734_5245953.
- Fumarate [cytosol] + methymenaquinol 7 [extracellular space] → Succinate [cytosol] + methylmenaquinone 7 [extracellular space]. succinate dehydrogenase (methylmenaquinol 7: 0proton) (EC 1.3.5.1), encoded by NZ_CP042582_1_5242369_5241689 or NZ_CP042582_1_5247734_5245953.